Target: Klf17
Organism: Rattus norvegicus (translated from human by orthology)
Evidence: text mining, prediction, high-throughput screens or automatic expansion of pathway diagrams; not curated as such by hand
Identifier: D4ADI3

Text-mined or predicted regulation:
1. Tp53 (Cellular tumor antigen p53) induces transcription of Klf17 [ExTRI; PMID 25111898]
2. Transcription factors without a cited paper, each regulates transcription of Klf17: A0A8I5ZMQ8, Mitf [PAZAR, DoRothEA confidence D]